Taurine and hypotaurine metabolism - Camelina sativa (false flax)
KEGG pathway csat00430
Organism: Camelina sativa (false flax) (Eukaryotes > Plants > Eudicots > Mustard family)
Genes are placed on KEGG's reference pathway by orthology. The organism may not use every step.
Class: Metabolism > Metabolism of other amino acids

Reactions
L-Cysteate => Taurine. L-Cysteate <=> Taurine + CO2 (R01682, EC 4.1.1.15). Catalysed by glutamate decarboxylase: 104701188, 104706023, 104710128, 104735769, 104746123, 104750381, 104765618, 104770027, 104779541, 104782571, 104787611, 104789970.
Taurine => 5-L-Glutamyl-taurine. (5-L-Glutamyl)-peptide + Taurine <=> Peptide + 5-L-Glutamyl-taurine (R01687, EC 2.3.2.2). Catalysed by gamma-glutamyltranspeptidase / glutathione hydrolase / leukotriene-C4 hydrolase: 104716246, 104716248, 104717277, 104720883, 104720884, 104721945, 104729275, 104729282, 104729283, 104730415.
3-Sulfino-L-alanine => Hypotaurine. 3-Sulfino-L-alanine <=> Hypotaurine + CO2 (R02466, EC 4.1.1.15). Catalysed by glutamate decarboxylase: 104701188, 104706023, 104710128, 104735769, 104746123, 104750381, 104765618, 104770027, 104779541, 104782571, 104787611, 104789970.
Hypotaurine => Taurine. Hypotaurine + NADPH + H+ + Oxygen <=> Taurine + NADP+ + H2O (R12959, EC 1.8.1.-). Catalysed by dimethylaniline monooxygenase (N-oxide forming) / hypotaurine monooxygenase: 104740613, 104740621, 104756266, 104759295, 104771718, 104776040.

Compounds on the reference map, across all species
Pyruvate; Acetyl-CoA; L-Glutamate; 2-Oxoglutarate; Acetate; L-Alanine; Acetaldehyde; Sulfite; L-Cysteine; Acetyl phosphate; Taurine; L-Cysteate; Hypotaurine; Sulfoacetaldehyde; 3-Sulfino-L-alanine; Cysteamine; Taurocyamine; N-Phosphotaurocyamine; Taurocholate; 2-Hydroxyethanesulfonate; 5-L-Glutamyl-taurine; Aminoacetaldehyde; Sulfoacetate; Sulfoacetyl-CoA

Related pathways
Cysteine and methionine metabolism; Cyanoamino acid metabolism; Glutathione metabolism; Pyruvate metabolism; Sulfur metabolism
